5-phospho-alpha-D-ribose 1-diphosphate biosynthesis in Desulfuromonas thiophila

Class: Metabolic intermediate biosynthesis. Proteins placed by automatic annotation (unreviewed entries).

Sub-pathway: 5-phospho-alpha-D-ribose 1-diphosphate from D-ribose 5-phosphate (route I)
Step 1 of 1: ribose-phosphate diphosphokinase (EC 2.7.6.1). Genes: prs (SAMN05661003_102195, A0A1G6YY46)
  D-ribose 5-phosphate + ATP = 5-phospho-alpha-D-ribose 1-diphosphate + AMP + H(+) [RHEA:15609]

Not placed at a step:
Member: phosphopentomutase (EC 5.4.2.7). Genes: deoB (SAMN05661003_11442, A0A1G7DMI2)
  2-deoxy-alpha-D-ribose 1-phosphate = 2-deoxy-D-ribose 5-phosphate [RHEA:27658]
  alpha-D-ribose 1-phosphate = D-ribose 5-phosphate [RHEA:18793]
